# Plasmalogen Synthesis (SMP0063654, PW064634)

Organism: Mus musculus
Category: Metabolite Pathway / Metabolic
Propagated by homology from PW000170

## Summary
Plasmalogens are a class of phospholipids found in animals. Plasmalogens are thought to influence membrane dynamics and fatty acid levels, while also having roles in intracellular signalling and as antioxidants. Plasmalogens consist of a glycerol backbone with an vinyl-ether-linked alkyl chain at the sn-1 position, an ester-linked long-chain fatty acid at the sn-2 position, and a head group attached to the sn-3 position through a phosphodiester linkage. It is the vinyl-ether-linkage that separates plasmalogens from other phospholipids. Plasmalogen biosynthesis begins in the peroxisomes, where the integral membrane protein dihydroxyacetone phosphate acyltransferase (DHAPAT) catalyzes the esterification of the free hydroxyl group of dihydroxyacetone phosphate (DHAP) with a molecule any of long chain acyl CoA. Next, alkyl-DHAP synthase, a peroxisomal enzyme associated with DHAPAT, replaces the fatty acid on the DHAP with a long chain fatty alcohol. The third step of plasmalogen biosynthesis is catalyzed by the enzyme acyl/alkyl-DHAP reductase, which is found in the membrane of both the peroxisome and endoplasmic reticulum (ER). Acyl/alkyl-DHAP reductase uses NADPH as a cofactor to reduce the ketone of the 1-alkyl-DHAP using a classical hydride transfer mechanism. The remainder of plasmalogen synthesis occurs using enzymes in the ER. Lysophosphatidate acyltransferases (LPA-ATs) transfer the acyl component of a polyunsaturated acyl-CoA to the the 1-alkyl-DHAP, creating a 1-alkyl-2-acylglycerol 3-phosphate. The phosphate is then removed by lipid phosphate phosphohydrolase I (PAP-I), and the head group is attached by a choline/ethanolaminephosphotransferase. The majority of plasmalogens have either ethanolamine or choline as a headgroup, although a small amount of serine and inositol-linked ether-phospholipids can also be found. In the final step, the vinyl-ether linkage is created by plasmanylethanolamine desaturase, which catalyzes the formation of a double bond in the alkyl chain of the plasmalogen.

## Metabolites
1-alkyl-2-acylglycerol; 1-alkyl-2-acylglycerol 3 phosphate(18:0/20:4); 1-alkyl-2-acylglycerol 3 phosphoethanolamine(18:0/20:4); Arachidonyl-CoA; CDP-Ethanolamine; Coenzyme A; Cytidine monophosphate; DHAP(18:0); DHAP(18:0e); Dihydroxyacetone phosphate; Eicosanoyl-CoA; LPA(18:0e/0:0); Octadecanol; Phosphate; Stearic acid; Water

## Steps
1. Eicosanoyl-CoA + Dihydroxyacetone phosphate => Coenzyme A + DHAP(18:0); catalysed by Dihydroxyacetone phosphate acyltransferase and Alkyldihydroxyacetonephosphate synthase; EC 2.3.1.42; in Peroxisome
2. Octadecanol + DHAP(18:0) => Stearic acid + DHAP(18:0e); catalysed by Dihydroxyacetone phosphate acyltransferase and Alkyldihydroxyacetonephosphate synthase; EC 2.3.1.42; in Peroxisome
3. Transport: DHAP(18:0e) [Peroxisome] => DHAP(18:0e) [Endoplasmic Reticulum]
4. LPA(18:0e/0:0) + Arachidonyl-CoA => 1-alkyl-2-acylglycerol 3 phosphate(18:0/20:4) + Coenzyme A; EC 2.3.1.51; in Endoplasmic Reticulum
5. 1-alkyl-2-acylglycerol 3 phosphate(18:0/20:4) + Water => 1-alkyl-2-acylglycerol + Phosphate; EC 3.1.3.4; in Endoplasmic Reticulum
6. CDP-Ethanolamine + 1-alkyl-2-acylglycerol => Cytidine monophosphate + 1-alkyl-2-acylglycerol 3 phosphoethanolamine(18:0/20:4); in Endoplasmic Reticulum

## References
PMID 11275267, PMID 17562311, PMID 19519379, PMID 15687349, PMID 15164770, PMID 10395968, PMID 10456321, PMID 21183079, PMID 16141072